Protein biosynthesis > organelle machinery > translation initiation > initiation factor (IF-1)
Solanum lycopersicum, MapMan bin assignment (PLAZA 5.0)

Identifier: 17.7.3.2
Parent bin: Protein biosynthesis > organelle machinery > translation initiation

Genes assigned to this bin (1):
- infA
